Path2Models BMID000000141621: Riboflavin metabolism
Organism: Pyrobaculum arsenaticum (strain DSM 13514 / JCM 11321)
12 reactions and 14 genes.
The model assigns no subsystems; reactions are grouped by the KEGG pathway of their KEGG reaction, so a group may be only a fragment of its pathway. Arrows are two-way because the pipeline did not curate directions.

1. CTP:riboflavin 5'-phosphotransferase, EC 2.7.1.161
   H(+) + CDP + flavin mononucleotide <-> riboflavin + CTP(3-)  (intracellular)
   Genes: PARS_RS04125 [Pars_0815] or MetaCyc_GHGQ_825_MONOMER

2. 6,7-Dimethyl-8-(1-D-ribityl)lumazine:6,7-dimethyl-8-(1-D-ribityl)lumazine 2,3-butanediyltransferase, EC 2.5.1.9
   H(+) + riboflavin + 5-amino-6-(D-ribitylamino)uracil <-> H(+) + 2 6,7-dimethyl-8-(1-D-ribityl)lumazine  (intracellular)
   Genes: ribC [Pars_2083] or MetaCyc_GHGQ_2115_MONOMER

3. 5-amino-6-(D-ribitylamino)uracil butanedionetransferase, EC 2.5.1.78, 2.5.1.9
   H(+) + 6,7-dimethyl-8-(1-D-ribityl)lumazine + 2 H2O + phosphate <-> H(+) + 1-deoxy-L-glycero-tetrulose 4-phosphate + 5-amino-6-(D-ribitylamino)uracil  (intracellular)
   Genes: ribH [Pars_1720] or MetaCyc_GHGQ_1742_MONOMER

4. R07280, EC 3.1.3.-
   5-amino-6-(D-ribitylamino)uracil + phosphate <-> 5-amino-6-(5-phospho-D-ribitylamino)uracil + H2O  (intracellular)

5. 5-amino-6-(5-phosphoribitylamino)uracil:NADP+ 1'-oxidoreductase, EC 1.1.1.193
   H(+) + 5-amino-6-(5-phospho-D-ribosylamino)uracil + NADPH <-> 5-amino-6-(5-phospho-D-ribitylamino)uracil + NADP(+)  (intracellular)
   Genes: MetaCyc_GHGQ_1368_MONOMER

6. 2,5-diamino-6-(5-phospho-D-ribitylamino)pyrimidin-4(3H)-one:NADP+ 1'-oxidoreductase, EC 1.1.1.302
   H(+) + NADPH + 2,5-diamino-4-hydroxy-6-(5-phosphonatoribosylamino)pyrimidine(3-) <-> 2,5-diamino-6-(1-D-ribitylamino)pyrimidin-4(3H)-one 5'-phosphate + NADP(+)  (intracellular)
   Genes: PARS_RS06825 [Pars_1352]

7. 2,5-diamino-6-(5-phospho-D-ribitylamino)pyrimidin-4(3H)-one:NAD+ 1'-oxidoreductase, EC 1.1.1.302
   H(+) + NADH(2-) + 2,5-diamino-4-hydroxy-6-(5-phosphonatoribosylamino)pyrimidine(3-) <-> 2,5-diamino-6-(1-D-ribitylamino)pyrimidin-4(3H)-one 5'-phosphate + NAD(+)  (intracellular)
   Genes: PARS_RS06825 [Pars_1352]

8. D-ribulose 5-phosphate formate-lyase (L-3,4-dihydroxybutan-2-one 4-phosphate-forming), EC 4.1.99.12
   H(+) + 1-deoxy-L-glycero-tetrulose 4-phosphate + formate <-> D-ribulose 5-phosphate(2-)  (intracellular)
   Genes: PARS_RS06830 [Pars_1353] or MetaCyc_GHGQ_1369_MONOMER

9. ATP:riboflavin 5'-phosphotransferase, EC 2.7.1.26
   H(+) + flavin mononucleotide + ADP <-> riboflavin + ATP  (intracellular)
   Genes: PARS_RS04125 [Pars_0815]

10. GTP 8,9-hydrolase (phosphate-forming), EC 3.5.4.29
   3 H2O + GTP <-> 2 H(+) + 2-amino-5-formylamino-6-(1-D-ribosylamino)pyrimidin-4(3H)-one 5'-phosphate + 2 phosphate  (intracellular)
   Genes: PARS_RS06820 [Pars_1351] or MetaCyc_GHGQ_1367_MONOMER

11. 2-amino-5-formylamino-6-(5-phospho-D-ribosylamino)pyrimidin-4(3H)-one amidohydrolase, EC 3.5.1.102
   H2O + 2-amino-5-formylamino-6-(1-D-ribosylamino)pyrimidin-4(3H)-one 5'-phosphate <-> H(+) + formate + 2,5-diamino-4-hydroxy-6-(5-phosphonatoribosylamino)pyrimidine(3-)  (intracellular)

12. ATP:FMN adenylyltransferase, EC 2.7.7.2
   H(+) + ATP + flavin mononucleotide <-> diphosphate(3-) + FAD  (intracellular)
   Genes: PARS_RS11840 [Pars_2337] or MetaCyc_GHGQ_2374_MONOMER